# Secondary metabolism > phenolics > flavonoid biosynthesis > chalcones > chalcone synthase activity > chalcone synthase (CHS)

Organism: Oryza brachyantha
Source: MapMan bin assignment (PLAZA 5.0)

Genes assigned to this bin (1):
- LOC102700750 (chalcone synthase 1)

Identifier: 9.2.2.2.1.1
Parent bin: Secondary metabolism > phenolics > flavonoid biosynthesis > chalcones > chalcone synthase activity
